A KEGG organism pathway
Organism: Mycobacterium basiliense (Prokaryotes > Bacteria > Actinomycetota > Mycobacterium)
Genes are placed on KEGG's reference pathway by orthology. The organism may not use every step.

## Reaction sequence 1
1. Sulfate <=> Adenylyl sulfate. ATP + Sulfate <=> Diphosphate + Adenylyl sulfate (R00529, EC 2.7.7.4). Catalysed by bifunctional enzyme CysN/CysC: cysNC (MB901379_03607); sulfate adenylyltransferase subunit 2: cysD (MB901379_03608).
2. Adenylyl sulfate => 3'-Phosphoadenylyl sulfate. ATP + Adenylyl sulfate <=> ADP + 3'-Phosphoadenylyl sulfate (R00509, EC 2.7.1.25). Catalysed by bifunctional enzyme CysN/CysC: cysNC.
3. 3'-Phosphoadenylyl sulfate => Sulfite. Thioredoxin + 3'-Phosphoadenylyl sulfate <=> Thioredoxin disulfide + Sulfite + Adenosine 3',5'-bisphosphate (R02021, EC 1.8.4.8). Catalysed by phosphoadenosine phosphosulfate reductase: cysH_1 (MB901379_03062), cysH_2 (MB901379_03295).
4. Sulfite <=> Hydrogen sulfide. Hydrogen sulfide + 3 NADP+ + 3 H2O <=> Sulfite + 3 NADPH + 3 H+ (R00858, EC 1.8.1.2). Catalysed by sulfite reductase (NADPH) flavoprotein alpha-component: narB (MB901379_03224). Alternatively: Hydrogen sulfide + 6 Oxidized ferredoxin + 3 H2O <=> Sulfite + 6 Reduced ferredoxin + 6 H+ (R00859, EC 1.8.7.1). Catalysed by sulfite reductase (ferredoxin): sir_1 (MB901379_03061), sir_2 (MB901379_03294).

## Reaction sequence 2
1. L-Serine => O-Acetyl-L-serine. L-Serine + Acetyl-CoA <=> O-Acetyl-L-serine + CoA (R00586, EC 2.3.1.30). Catalysed by serine O-acetyltransferase: cysE (MB901379_03229).
2. O-Acetyl-L-serine + Hydrogen sulfide => L-Cysteine. O-Acetyl-L-serine + Hydrogen sulfide <=> L-Cysteine + Acetate (R00897, EC 2.5.1.47). Catalysed by cysteine synthase: sbnA_2 (MB901379_04578), cysK1 (MB901379_03228).

## Further reactions
* 3'-Phosphoadenylyl sulfate => Adenylyl sulfate. 3'-Phosphoadenylyl sulfate + H2O <=> Adenylyl sulfate + Orthophosphate (R00508, EC 3.1.3.7). Catalysed by 3'(2'), 5'-bisphosphate nucleotidase: cysQ_1 (MB901379_02882), cysQ_2 (MB901379_03091); bifunctional oligoribonuclease and PAP phosphatase NrnA: nrnA (MB901379_01720).
* O-Succinyl-L-homoserine + Hydrogen sulfide => Succinate + L-Homocysteine. O-Succinyl-L-homoserine + Hydrogen sulfide <=> L-Homocysteine + Succinate (R01288, EC 2.5.1.48, 2.5.1.-). Catalysed by cystathionine gamma-synthase: metB (MB901379_03845); O-succinylhomoserine sulfhydrylase: metZ (MB901379_00572).
* Methanethiol => Dimethyl sulfide. S-Adenosyl-L-methionine + Methanethiol <=> S-Adenosyl-L-homocysteine + Dimethyl sulfide (R11546, EC 2.1.1.334). Catalysed by methanethiol S-methyltransferase: MB901379_01199, MB901379_01267.
* Thiosulfate => Sulfite. Thiosulfate + Cyanide ion <=> Sulfite + Thiocyanate (R01931, EC 2.8.1.1). Catalysed by thiosulfate/3-mercaptopyruvate sulfurtransferase: cysA1 (MB901379_04259), sseA_1 (MB901379_01148), sseA_2 (MB901379_02698).
* L-Homoserine => O-Succinyl-L-homoserine. Succinyl-CoA + L-Homoserine <=> CoA + O-Succinyl-L-homoserine (R01777, EC 2.3.1.46). Catalysed by homoserine O-acetyltransferase/O-succinyltransferase: metX (MB901379_01044).

## Other genes on the map
* sbpA (MB901379_03300): Sulfate-binding protein precursor [K23163]
* cysT (MB901379_03299): Sulfate transport system permease protein CysT [K02046]
* cysW_2 (MB901379_03298): Sulfate transport system permease protein CysW [K02047]
* cysA_2 (MB901379_03297): Sulfate/thiosulfate import ATP-binding protein CysA [K02045; EC 7.3.2.3]

The pathway described above: Sulfur metabolism - Mycobacterium basiliense
KEGG pathway mbai00920
Class: Metabolism > Energy metabolism

## Modules complete in this genome
* Cysteine biosynthesis, serine => cysteine (M00021)
* Assimilatory sulfate reduction, sulfate => H2S (M00176)
